Lysine biosynthesis - Bordetella sp. H567
KEGG pathway boh00300
Organism: Bordetella sp. H567 (Prokaryotes > Bacteria > Betaproteobacteria > Bordetella)
Derived from the reference map by orthology, which does not show that the pathway is active here.
Class: Metabolism > Amino acid metabolism

Lysine biosynthesis, succinyl-DAP pathway, aspartate => lysine (module M00016, complete in this genome)
(1) L-Aspartate => 4-Phospho-L-aspartate. ATP + L-Aspartate <=> ADP + 4-Phospho-L-aspartate (R00480, EC 2.7.2.4). Catalysed by aspartate kinase: AKI39_07015.
(2) 4-Phospho-L-aspartate => L-Aspartate 4-semialdehyde. L-Aspartate 4-semialdehyde + Orthophosphate + NADP+ <=> 4-Phospho-L-aspartate + NADPH + H+ (R02291, EC 1.2.1.11). Catalysed by aspartate-semialdehyde dehydrogenase: AKI39_09075.
(3) L-Aspartate 4-semialdehyde => (2S,4S)-4-Hydroxy-2,3,4,5-tetrahydrodipicolinate. L-Aspartate 4-semialdehyde + Pyruvate <=> (2S,4S)-4-Hydroxy-2,3,4,5-tetrahydrodipicolinate + H2O (R10147, EC 4.3.3.7). Catalysed by 4-hydroxy-tetrahydrodipicolinate synthase: AKI39_06795, AKI39_11810, AKI39_19020, AKI39_20575, AKI39_23825.
(4) (2S,4S)-4-Hydroxy-2,3,4,5-tetrahydrodipicolinate => 2,3,4,5-Tetrahydrodipicolinate. 2,3,4,5-Tetrahydrodipicolinate + NAD+ + H2O <=> (2S,4S)-4-Hydroxy-2,3,4,5-tetrahydrodipicolinate + NADH + H+ (R04198, EC 1.17.1.8). Catalysed by 4-hydroxy-tetrahydrodipicolinate reductase: AKI39_05675. Alternatively: 2,3,4,5-Tetrahydrodipicolinate + NADP+ + H2O <=> (2S,4S)-4-Hydroxy-2,3,4,5-tetrahydrodipicolinate + NADPH + H+ (R04199, EC 1.17.1.8). Catalysed by 4-hydroxy-tetrahydrodipicolinate reductase: AKI39_05675.
(5) 2,3,4,5-Tetrahydrodipicolinate => N-Succinyl-2-L-amino-6-oxoheptanedioate. Succinyl-CoA + 2,3,4,5-Tetrahydrodipicolinate + H2O <=> CoA + N-Succinyl-2-L-amino-6-oxoheptanedioate (R04365, EC 2.3.1.117). Catalysed by 2,3,4,5-tetrahydropyridine-2,6-dicarboxylate N-succinyltransferase: dapD (AKI39_15455).
(6) N-Succinyl-2-L-amino-6-oxoheptanedioate <=> N-Succinyl-LL-2,6-diaminoheptanedioate. N-Succinyl-LL-2,6-diaminoheptanedioate + 2-Oxoglutarate <=> N-Succinyl-2-L-amino-6-oxoheptanedioate + L-Glutamate (R04475, EC 2.6.1.17). Catalysed by acetylornithine/N-succinyldiaminopimelate aminotransferase: argD (AKI39_00865); N-succinyldiaminopimelate aminotransferase: AKI39_15450.
(7) N-Succinyl-LL-2,6-diaminoheptanedioate => LL-2,6-Diaminoheptanedioate. N-Succinyl-LL-2,6-diaminoheptanedioate + H2O <=> Succinate + LL-2,6-Diaminoheptanedioate (R02734, EC 3.5.1.18). Catalysed by succinyl-diaminopimelate desuccinylase: AKI39_15460.
(8) LL-2,6-Diaminoheptanedioate <=> meso-2,6-Diaminoheptanedioate (R02735, EC 5.1.1.7). Catalysed by diaminopimelate epimerase: AKI39_23400.
(9) meso-2,6-Diaminoheptanedioate => L-Lysine. meso-2,6-Diaminoheptanedioate <=> L-Lysine + CO2 (R00451, EC 4.1.1.20). Catalysed by diaminopimelate decarboxylase: AKI39_24245.

Further reactions
(R)-2-Hydroxybutane-1,2,4-tricarboxylate <=> (Z)-But-1-ene-1,2,4-tricarboxylate. (R)-2-Hydroxybutane-1,2,4-tricarboxylate <=> (Z)-But-1-ene-1,2,4-tricarboxylate + H2O (R03444, EC 4.2.1.114). Catalysed by methanogen homoaconitase small subunit: AKI39_19115.
(Z)-But-1-ene-1,2,4-tricarboxylate <=> Homoisocitrate. Homoisocitrate <=> (Z)-But-1-ene-1,2,4-tricarboxylate + H2O (R04371, EC 4.2.1.114). Catalysed by methanogen homoaconitase small subunit: AKI39_19115.
2-Oxoadipate <=> L-2-Aminoadipate. L-2-Aminoadipate + 2-Oxoglutarate <=> 2-Oxoadipate + L-Glutamate (R01939, EC 2.6.1.39). Catalysed by 2-aminoadipate transaminase: AKI39_23250, AKI39_23835.
meso-2,6-Diaminoheptanedioate => UDP-N-acetylmuramoyl-L-alanyl-gamma-D-glutamyl-meso-2,6-diaminopimelate. ATP + UDP-N-acetylmuramoyl-L-alanyl-D-glutamate + meso-2,6-Diaminoheptanedioate <=> ADP + Orthophosphate + UDP-N-acetylmuramoyl-L-alanyl-gamma-D-glutamyl-meso-2,6-diaminopimelate (R02788, EC 6.3.2.13). Catalysed by MurE/MurF fusion protein: AKI39_19660.
UDP-N-acetylmuramoyl-L-alanyl-gamma-D-glutamyl-meso-2,6-diaminopimelate => UDP-N-acetylmuramoyl-L-alanyl-D-glutamyl-6-carboxy-L-lysyl-D-alanyl-D-alanine. ATP + UDP-N-acetylmuramoyl-L-alanyl-gamma-D-glutamyl-meso-2,6-diaminopimelate + D-Alanyl-D-alanine <=> ADP + Orthophosphate + UDP-N-acetylmuramoyl-L-alanyl-D-glutamyl-6-carboxy-L-lysyl-D-alanyl-D-alanine (R04617, EC 6.3.2.10). Catalysed by MurE/MurF fusion protein: AKI39_19660.
L-Homoserine <=> L-Aspartate 4-semialdehyde. L-Homoserine + NAD+ <=> L-Aspartate 4-semialdehyde + NADH + H+ (R01773, EC 1.1.1.3). Catalysed by homoserine dehydrogenase: AKI39_16500.
L-Homoserine <=> L-Aspartate 4-semialdehyde. L-Homoserine + NADP+ <=> L-Aspartate 4-semialdehyde + NADPH + H+ (R01775, EC 1.1.1.3). Catalysed by homoserine dehydrogenase: AKI39_16500.

Other genes on the map
AKI39_06355: dihydrodipicolinate synthase [K21062; EC 3.5.4.22]

Modules complete in this genome
Lysine biosynthesis, succinyl-DAP pathway, aspartate => lysine (M00016)
